Organism: Quercus suber
Source: CorkoakCyc enzyme list, placed on PMN pathways by enzyme name (computationally predicted pathway/genome database)

Steps:
1. 1-18:1-2-16:0-monogalactosyldiacylglycerol + dioxygen + 2 reduced ferredoxin [iron-sulfur] cluster + 2 H+ => 1-18:2-2-16:0-monogalactosyldiacylglycerol + 2 H2O + 2 oxidized ferredoxin [iron-sulfur] cluster (EC 1.14.19.23)
   no enzyme is linked to this step in the database
2. 1-18:2-2-16:0-monogalactosyldiacylglycerol + dioxygen + 2 reduced ferredoxin [iron-sulfur] cluster + 2 H+ => 1-18:3-2-16:0-monogalactosyldiacylglycerol + 2 H2O + 2 oxidized ferredoxin [iron-sulfur] cluster (EC 1.14.19.35)
   no enzyme is linked to this step in the database
3. 1-18:3-2-16:0-monogalactosyldiacylglycerol + dioxygen + 2 reduced ferredoxin [iron-sulfur] cluster + 2 H+ => 1-18:3-2-16:1-monogalactosyldiacylglycerol + 2 H2O + 2 oxidized ferredoxin [iron-sulfur] cluster (EC 1.14.19.42)
   enzyme: 1-18:3-2-16:0-monogalactosyldiacylglycerol desaturase, encoded by LOC112028518, LOC112034203, LOC112034205
4. 1-18:2-2-16:0-monogalactosyldiacylglycerol + dioxygen + 2 reduced ferredoxin [iron-sulfur] cluster + 2 H+ => 1-18:2-2-16:1-monogalactosyldiacylglycerol + 2 H2O + 2 oxidized ferredoxin [iron-sulfur] cluster (EC 1.14.19.42)
   enzyme: 1-18:2-2-16:0-monogalactosyldiacylglycerol desaturase, encoded by LOC112028518, LOC112034203, LOC112034205
   follows step 1
5. 1-18:1-2-16:0-monogalactosyldiacylglycerol + dioxygen + 2 reduced ferredoxin [iron-sulfur] cluster + 2 H+ => 1-18:1-2-16:1-monogalactosyldiacylglycerol + 2 H2O + 2 oxidized ferredoxin [iron-sulfur] cluster (EC 1.14.19.42)
   enzyme: 1-18:1-2-16:0-monogalactosyldiacylglycerol desaturase, encoded by LOC112028518, LOC112034203, LOC112034205
6. 1-18:1-2-16:1-monogalactosyldiacylglycerol + dioxygen + 2 reduced ferredoxin [iron-sulfur] cluster + 2 H+ => 1-18:2-2-16:1-monogalactosyldiacylglycerol + 2 H2O + 2 oxidized ferredoxin [iron-sulfur] cluster (EC 1.14.19.23)
   no enzyme is linked to this step in the database
7. 1-18:2-2-16:1-monogalactosyldiacylglycerol + dioxygen + 2 reduced ferredoxin [iron-sulfur] cluster + 2 H+ => 1-18:3-2-16:1-monogalactosyldiacylglycerol + 2 H2O + 2 oxidized ferredoxin [iron-sulfur] cluster (EC 1.14.19.35)
   no enzyme is linked to this step in the database
   follows step 4
8. 1-18:3-2-16:1-monogalactosyldiacylglycerol + dioxygen + 2 reduced ferredoxin [iron-sulfur] cluster + 2 H+ => 1-18:3-2-16:2-monogalactosyldiacylglycerol + 2 H2O + 2 oxidized ferredoxin [iron-sulfur] cluster (EC 1.14.19.23)
   no enzyme is linked to this step in the database
   follows step 3
9. 1-18:1-2-16:1-monogalactosyldiacylglycerol + dioxygen + 2 reduced ferredoxin [iron-sulfur] cluster + 2 H+ => 1-18:1-2-16:2-monogalactosyldiacylglycerol + 2 H2O + 2 oxidized ferredoxin [iron-sulfur] cluster (EC 1.14.19.23)
   no enzyme is linked to this step in the database
   follows step 5
10. 1-18:1-2-16:2-monogalactosyldiacylglycerol + dioxygen + 2 reduced ferredoxin [iron-sulfur] cluster + 2 H+ => 1-18:2-2-16:2-monogalactosyldiacylglycerol + 2 H2O + 2 oxidized ferredoxin [iron-sulfur] cluster (EC 1.14.19.23)
   no enzyme is linked to this step in the database
11. 1-18:2-2-16:2-monogalactosyldiacylglycerol + dioxygen + 2 reduced ferredoxin [iron-sulfur] cluster + 2 H+ => 1-18:3-2-16:2-monogalactosyldiacylglycerol + 2 H2O + 2 oxidized ferredoxin [iron-sulfur] cluster (EC 1.14.19.35)
   no enzyme is linked to this step in the database
12. 1-18:3-2-16:2-monogalactosyldiacylglycerol + dioxygen + 2 reduced ferredoxin [iron-sulfur] cluster + 2 H+ => 1-18:3-2-16:3-monogalactosyldiacylglycerol + 2 H2O + 2 oxidized ferredoxin [iron-sulfur] cluster (EC 1.14.19.35)
   no enzyme is linked to this step in the database
   follows step 8
13. 1-18:1-2-16:2-monogalactosyldiacylglycerol + dioxygen + 2 reduced ferredoxin [iron-sulfur] cluster + 2 H+ => 1-18:1-2-16:3-monogalactosyldiacylglycerol + 2 H2O + 2 oxidized ferredoxin [iron-sulfur] cluster (EC 1.14.19.35)
   no enzyme is linked to this step in the database
   follows step 9
14. 1-18:1-2-16:3-monogalactosyldiacylglycerol + dioxygen + 2 reduced ferredoxin [iron-sulfur] cluster + 2 H+ => 1-18:2-2-16:3-monogalactosyldiacylglycerol + 2 H2O + 2 oxidized ferredoxin [iron-sulfur] cluster (EC 1.14.19.23)
   no enzyme is linked to this step in the database
15. 1-18:2-2-16:1-monogalactosyldiacylglycerol + dioxygen + 2 reduced ferredoxin [iron-sulfur] cluster + 2 H+ => 1-18:2-2-16:2-monogalactosyldiacylglycerol + 2 H2O + 2 oxidized ferredoxin [iron-sulfur] cluster (EC 1.14.19.23)
   no enzyme is linked to this step in the database
   follows step 4
16. 1-18:2-2-16:2-monogalactosyldiacylglycerol + dioxygen + 2 reduced ferredoxin [iron-sulfur] cluster + 2 H+ => 1-18:2-2-16:3-monogalactosyldiacylglycerol + 2 H2O + 2 oxidized ferredoxin [iron-sulfur] cluster (EC 1.14.19.35)
   no enzyme is linked to this step in the database
   follows step 10
17. 1-18:2-2-16:3-monogalactosyldiacylglycerol + dioxygen + 2 reduced ferredoxin [iron-sulfur] cluster + 2 H+ => 1-18:3-2-16:3-monogalactosyldiacylglycerol + 2 H2O + 2 oxidized ferredoxin [iron-sulfur] cluster (EC 1.14.19.35)
   no enzyme is linked to this step in the database
   follows step 14
18. 1-18:2-2-18:2-monogalactosyldiacylglycerol + dioxygen + 2 reduced ferredoxin [iron-sulfur] cluster + 2 H+ => 1-18:3-2-18:2-monogalactosyldiacylglycerol + 2 H2O + 2 oxidized ferredoxin [iron-sulfur] cluster (EC 1.14.19.35)
   no enzyme is linked to this step in the database
19. 1-18:3-2-18:2-monogalactosyldiacylglycerol + dioxygen + 2 reduced ferredoxin [iron-sulfur] cluster + 2 H+ => 1-18:3-2-18:3-monogalactosyldiacylglycerol + 2 H2O + 2 oxidized ferredoxin [iron-sulfur] cluster (EC 1.14.99.35)
   no enzyme is linked to this step in the database
20. 1-18:2-2-18:2-monogalactosyldiacylglycerol + dioxygen + 2 reduced ferredoxin [iron-sulfur] cluster + 2 H+ => 1-18:2-2-18:3-monogalactosyldiacylglycerol + 2 H2O + 2 oxidized ferredoxin [iron-sulfur] cluster (EC 1.14.19.35)
   no enzyme is linked to this step in the database
21. 1-18:2-2-18:3-monogalactosyldiacylglycerol + dioxygen + 2 reduced ferredoxin [iron-sulfur] cluster + 2 H+ => 1-18:3-2-18:3-monogalactosyldiacylglycerol + 2 H2O + 2 oxidized ferredoxin [iron-sulfur] cluster (EC 1.14.19.35)
   no enzyme is linked to this step in the database
22. 1-18:1-2-16:0-digalactosyldiacylglycerol + dioxygen + 2 reduced ferredoxin [iron-sulfur] cluster + 2 H+ => 1-18:2-2-16:0-digalactosyldiacylglycerol + 2 H2O + 2 oxidized ferredoxin [iron-sulfur] cluster (EC 1.14.19.23)
   no enzyme is linked to this step in the database
23. 1-18:2-2-16:0-digalactosyldiacylglycerol + dioxygen + a reduced two electron carrier => 1-18:3-2-16:0-digalactosyldiacylglycerol + 2 H2O + an oxidized electron carrier (EC 1.14.19.35)
   no enzyme is linked to this step in the database
24. 1-18:2-2-18:2-digalactosyldiacylglycerol + dioxygen + 2 reduced ferredoxin [iron-sulfur] cluster + 2 H+ => 1-18:2-2-18:3-digalactosyldiacylglycerol + 2 H2O + 2 oxidized ferredoxin [iron-sulfur] cluster (EC 1.14.19.35)
   no enzyme is linked to this step in the database
25. 1-18:2-2-18:3-digalactosyldiacylglycerol + dioxygen + 2 reduced ferredoxin [iron-sulfur] cluster + 2 H+ => 1-18:3-2-18:3-digalactosyldiacylglycerol + 2 H2O + 2 oxidized ferredoxin [iron-sulfur] cluster (EC 1.14.19.35)
   no enzyme is linked to this step in the database
26. 1-18:2-2-18:2-digalactosyldiacylglycerol + dioxygen + 2 reduced ferredoxin [iron-sulfur] cluster + 2 H+ => 1-18:3-2-18:2-digalactosyldiacylglycerol + 2 H2O + 2 oxidized ferredoxin [iron-sulfur] cluster (EC 1.14.19.35)
   no enzyme is linked to this step in the database
27. 1-18:3-2-18:2-digalactosyldiacylglycerol + dioxygen + 2 reduced ferredoxin [iron-sulfur] cluster + 2 H+ => 1-18:3-2-18:3-digalactosyldiacylglycerol + 2 H2O + 2 oxidized ferredoxin [iron-sulfur] cluster (EC 1.14.19.35)
   no enzyme is linked to this step in the database
28. 1-16:0-2-18:2-digalactosyldiacylglycerol + dioxygen + 2 reduced ferredoxin [iron-sulfur] cluster + 2 H+ => 1-16:0-2-18:3-digalactosyldiacylglycerol + 2 H2O + 2 oxidized ferredoxin [iron-sulfur] cluster (EC 1.14.19.35)
   no enzyme is linked to this step in the database

Genes (3): LOC112028518, LOC112034203, LOC112034205

Pathway name: glycolipid desaturation

Identifier: PWY-782
Synonyms: fatty acid desaturation; polyunsaturated glycolipid biosynthesis
Pathway class: Glycolipid Biosynthesis
Linked pathways: 1-18:2-2-18:2-monogalactosyldiacylglycerol -> galactolipid biosynthesis I; 1-16:0-2-18:2-digalactosyldiacylglycerol -> galactolipid biosynthesis I; 1-18:1-2-16:0-digalactosyldiacylglycerol -> galactolipid biosynthesis I; 1-18:2-2-18:2-digalactosyldiacylglycerol -> galactolipid biosynthesis I; 1-18:1-2-16:0-monogalactosyldiacylglycerol -> galactolipid biosynthesis I
Evidence in the reference record: computational

Summary (from the reference record of this pathway):
Fatty acids constitute a major component of plant membranes in the form of glycerolipids, mainly phosphoglycerolipids and glycosylglycerolipids. The majority of them have C16 or C18 carbon chains and are attached to the sn-1 and sn-2 positions of the glycerol backbone. In Arabidopsis, the major fatty acids are C16:0, C16:1, C16:2, C16:3, C18:1, C18:2, and C18:3. Unsaturated fatty acids are significant to membrane functions such as photosynthesis and cold tolerance. C16:3 and C18:3 together make up more than 90% of the fatty acid content of monogalactosyldiacylglycerol (MGDG), a major glycosylglycerolipid of leaf chloroplast membranes. C18:1 is desaturated from C18:0 in the form of stearoyl-ACP (oleate biosynthesis I (plants)) and is subsequently incorporated into glycerolipids. The rest of the unsaturated fatty acids, C16:1, C16:2, C16:3, C18:2 and C18:3, on the other hand, are desaturated from C16:0 or C18:1 after C16:0 and C18:1 are incorporated into glycerolipids. These latter desaturation processes are catalyzed by membrane-bound fatty acid desaturases, and occur in chloroplasts and ER. Fatty acid desaturation is best studied in Arabidopsis using desaturase mutants. The depicted glycosylglyceride desaturation pathway illustrates the biosynthesis of 18:3-16:3-MGDG and 18:3-18:3-DGDG, the two most abundant glycosylglycerolipid found in chloroplast membranes. It is noteworthy that desaturation occurs on both sn-1 and sn-2 acyl chains, and that the order of the desaturation steps on one chain versus the other is not known. Here, all the possible steps are presented.
